A KEGG organism pathway
Organism: Rickettsia akari (Prokaryotes > Bacteria > Alphaproteobacteria > Rickettsia)
Derived from the reference map by orthology, which does not show that the pathway is active here.

Genes:
A1C_01740: dinucleoside polyphosphate hydrolase [K08311; EC 3.6.1.-]
A1C_01860: ribonuclease E [K08300; EC 3.1.26.12]
A1C_03560: polynucleotide phosphorylase/polyadenylase [K00962; EC 2.7.7.8]
rho (A1C_03775): transcription termination factor Rho [K03628]
A1C_03300: hypothetical protein [K12574; EC 3.1.-.-]
dnaK (A1C_01330): molecular chaperone DnaK [K04043]
groEL (A1C_04925): chaperonin GroEL [K04077; EC 5.6.1.7]
A1C_00295: Poly(A) polymerase [K00970; EC 2.7.7.19]

The pathway described above: RNA degradation - Rickettsia akari
KEGG pathway rak03018
Class: Genetic Information Processing > Folding, sorting and degradation
